Organism: Indolivaga alginatilytica. Proteins placed by automatic annotation (unreviewed entries).

Sub-pathway: 2-oxobutanoate from L-threonine
Step 1 of 1: threonine ammonia-lyase (EC 4.3.1.19). Genes: ilvA (CLV62_11311, A0A2V3PV51)
  L-threonine = 2-oxobutanoate + NH4(+) [RHEA:22108]

Sub-pathway: L-isoleucine from 2-oxobutanoate
Step 1 of 4: acetolactate synthase (EC 2.2.1.6). Genes: CLV62_13234 (A0A2V3PJ21), CLV62_13236 (A0A2V3PR25)
  2 pyruvate + H(+) = (2S)-2-acetolactate + CO2 [RHEA:25249]
Step 3 of 4: dihydroxy-acid dehydratase (EC 4.2.1.9). Genes: ilvD (CLV62_13238, A0A2V3PIV7)
  (2R,3R)-2,3-dihydroxy-3-methylpentanoate = (S)-3-methyl-2-oxopentanoate + H2O [RHEA:27694]
  (2R)-2,3-dihydroxy-3-methylbutanoate = 3-methyl-2-oxobutanoate + H2O [RHEA:24809]
Step 4 of 4: branched-chain-amino-acid transaminase (EC 2.6.1.42). Genes: CLV62_11610 (A0A2V3PM63)
  L-leucine + 2-oxoglutarate = 4-methyl-2-oxopentanoate + L-glutamate [RHEA:18321]
  L-valine + 2-oxoglutarate = 3-methyl-2-oxobutanoate + L-glutamate [RHEA:24813]
  L-isoleucine + 2-oxoglutarate = (S)-3-methyl-2-oxopentanoate + L-glutamate [RHEA:24801]

Not placed at a step:
Other members. Genes: CLV62_13232 (A0A2V3PLF9)

Pathway: L-isoleucine biosynthesis (amino-acid biosynthesis) in Indolivaga alginatilytica.
